S-adenosyl-L-methionine biosynthesis in Desulforamulus ferrireducens

Class: Amino-acid biosynthesis. Proteins placed by automatic annotation (unreviewed entries).

Sub-pathway: S-adenosyl-L-methionine from L-methionine
Step 1 of 1: methionine adenosyltransferase (EC 2.5.1.6). Genes: metK (B0537_15360, A0A1S6IZY7)
  L-methionine + ATP + H2O = S-adenosyl-L-methionine + phosphate + diphosphate [RHEA:21080]
